Tetrahydrofolate biosynthesis in Aspergillus avenaceus

Class: Cofactor biosynthesis. Proteins placed by automatic annotation (unreviewed entries).

Sub-pathway: 4-aminobenzoate from chorismate
Step 1 of 2: aminodeoxychorismate synthase (EC 2.6.1.85). Genes: BDV25DRAFT_164260 (A0A5N6TGU7)
  chorismate + L-glutamine = 4-amino-4-deoxychorismate + L-glutamate [RHEA:11672]

Sub-pathway: 7,8-dihydrofolate from 2-amino-4-hydroxy-6-hydroxymethyl-7,8-dihydropteridine diphosphate and 4-aminobenzoate
Step 1 of 2: dihydropteroate synthase (EC 2.5.1.15); 2-amino-4-hydroxy-6-hydroxymethyldihydropteridine diphosphokinase (EC 2.7.6.3); dihydroneopterin aldolase (EC 4.1.2.25). Genes: BDV25DRAFT_156742 (A0A5N6TSA8)
  (7,8-dihydropterin-6-yl)methyl diphosphate + 4-aminobenzoate = 7,8-dihydropteroate + diphosphate [RHEA:19949]
  6-hydroxymethyl-7,8-dihydropterin + ATP = (7,8-dihydropterin-6-yl)methyl diphosphate + AMP + H(+) [RHEA:11412]
  7,8-dihydroneopterin = 6-hydroxymethyl-7,8-dihydropterin + glycolaldehyde [RHEA:10540]

Not placed at a step:
Other members. Genes: BDV25DRAFT_170420 (A0A5N6TGY7)
